Organism: Spirodela polyrhiza
Source: MapMan bin assignment (MapMan store resource 545)

ATPase component (2):
spipo7g0028400, spipo5g0046900

Regulatory component (1):
spipo10g0027400

MapMan bin: Vesicle trafficking > endocytic trafficking > ESCRT-mediated sorting > VPS4-VTA1 ESCRT-disassembly complex
Identifier: 22.3.1.4
Parent bin: Vesicle trafficking > endocytic trafficking > ESCRT-mediated sorting
Child terms with annotated genes: Vesicle trafficking > endocytic trafficking > ESCRT-mediated sorting > VPS4-VTA1 ESCRT-disassembly complex > ATPase component VPS4/SKD1 (2); Vesicle trafficking > endocytic trafficking > ESCRT-mediated sorting > VPS4-VTA1 ESCRT-disassembly complex > regulatory component VTA1/LIP5 (1)
